Protein homeostasis > proteolysis > cysteine-type peptidase activities > C50-class protease separase (AESP)
Tarenaya hassleriana, MapMan bin assignment (PLAZA 5.0)

Identifier: 19.4.1.6
Parent bin: Protein homeostasis > proteolysis > cysteine-type peptidase activities

Genes assigned to this bin (1):
- THA.LOC104814230
